MapMan bin: Cytoskeleton organisation > plastid movement > motility factor (CHUP)
Species: Secale cereale
Database: MapMan bin assignment (PLAZA 5.0)
Identifier: 20.5.1
Parent bin: Cytoskeleton organisation > plastid movement

Genes assigned to this bin (3):
- GWHGASIY008406
- GWHGASIY014481
- GWHGASIY008413
